A KEGG organism pathway
Organism: Carlito syrichta (Philippine tarsier) (Eukaryotes > Animals > Mammals > Primates)
Derived from the reference map by orthology, which does not show that the pathway is active here.

Reaction sequence 1
1) Lactosylceramide => Lc3Cer. UDP-N-acetyl-D-glucosamine + Lactosylceramide <=> UDP + Lc3Cer (R05971, EC 2.4.1.206). Catalysed by beta-1,3-N-acetylglucosaminyltransferase 5: B3GNT5 (103273257).
2) Lc3Cer => Lc4Cer. UDP-D-galactose + Lc3Cer <=> UDP + Lc4Cer (R06006, EC 2.4.1.86). Catalysed by beta-1,3-galactosyltransferase 5: B3GALT5 (103270965); beta-1,3-galactosyltransferase 1: B3GALT1 (103254824); beta-1,3-galactosyltransferase 2: B3GALT2 (103269072).

Further reactions
* Lc3Cer => Paragloboside. UDP-D-galactose + Lc3Cer <=> UDP + Paragloboside (R05977, EC 2.4.1.275, 2.4.1.-). Catalysed by beta-1,4-galactosyltransferase 1: B4GALT1 (103277047); beta-1,4-galactosyltransferase 2: B4GALT2 (103260760); beta-1,4-galactosyltransferase 3: B4GALT3 (103260248); beta-1,4-galactosyltransferase 4: B4GALT4 (103257478).
* Lc4Cer => 3'-isoLM1. CMP-N-acetylneuraminate + Lc4Cer <=> CMP + 3'-isoLM1 (R06153, EC 2.4.3.6). Catalysed by N-acetyllactosaminide alpha-2,3-sialyltransferase (sialyltransferase 6): ST3GAL3 (103260756); beta-galactoside alpha-2,3-sialyltransferase (sialyltransferase 4C): ST3GAL4 (103270565).
* 3'-isoLM1 => Fuc-3'-isoLM1. GDP-L-fucose + 3'-isoLM1 <=> GDP + Fuc-3'-isoLM1 (R06165, EC 2.4.1.65). Catalysed by galactoside 3(4)-fucosyltransferase 3: 103250103, 103266005, 103269908.
* Lc4Cer => Fuc-Lc4Cer. GDP-L-fucose + Lc4Cer <=> GDP + Fuc-Lc4Cer (R06155, EC 2.4.1.65). Catalysed by galactoside 3(4)-fucosyltransferase 3: 103250103, 103266005, 103269908.
* Lc4Cer => IV2Fuc-Lc4Cer. GDP-L-fucose + Lc4Cer <=> GDP + IV2Fuc-Lc4Cer (R06156, EC 2.4.1.69). Catalysed by galactoside 2-L-fucosyltransferase 1/2: FUT2 (103250047), 103250056, FUT1 (103250472).
* IV2Fuc-Lc4Cer => IV2Fuc,III4Fuc-Lc4Cer. GDP-L-fucose + IV2Fuc-Lc4Cer <=> GDP + IV2Fuc,III4Fuc-Lc4Cer (R06163, EC 2.4.1.65). Catalysed by galactoside 3(4)-fucosyltransferase 3: 103250103, 103266005, 103269908.
* IV2Fuc-Lc4Cer => Type IA glycolipid. UDP-N-acetyl-D-galactosamine + IV2Fuc-Lc4Cer <=> UDP + Type IA glycolipid (R06167, EC 2.4.1.40). Catalysed by histo-blood group ABO system transferase: ABO (103250932).
* Type IA glycolipid => ALeb glycolipid. GDP-L-fucose + Type IA glycolipid <=> GDP + ALeb glycolipid (R06162, EC 2.4.1.65). Catalysed by galactoside 3(4)-fucosyltransferase 3: 103250103, 103266005, 103269908.
* IV2Fuc-Lc4Cer => Type IB glycolipid. UDP-D-galactose + IV2Fuc-Lc4Cer <=> UDP + Type IB glycolipid (R06168, EC 2.4.1.37). Catalysed by histo-blood group ABO system transferase: ABO.
* Type IB glycolipid => BLeb glycolipid. GDP-L-fucose + Type IB glycolipid <=> GDP + BLeb glycolipid (R06164, EC 2.4.1.65). Catalysed by galactoside 3(4)-fucosyltransferase 3: 103250103, 103266005, 103269908.
* Lc4Cer => (Gal)3 (Glc)1 (GlcNAc)1 (Cer)1. UDP-D-galactose + Lc4Cer <=> UDP + G00038 (R06169, EC 2.4.1.87). Catalysed by N-acetyllactosaminide 3-alpha-galactosyltransferase: GGTA1 (103251189).
* (Gal)3 (Glc)1 (GlcNAc)1 (Cer)1 => Type IB glycolipid. GDP-L-fucose + G00038 <=> GDP + Type IB glycolipid (R06170, EC 2.4.1.69). Catalysed by galactoside 2-L-fucosyltransferase 1/2: FUT2, 103250056, FUT1.
* Paragloboside => nLc5Cer. UDP-N-acetyl-D-glucosamine + Paragloboside <=> UDP + nLc5Cer (R05975, EC 2.4.1.149). Catalysed by N-acetyllactosaminide beta-1,3-N-acetylglucosaminyltransferase: B3GNT2 (103267198); beta-1,3-N-acetylglucosaminyltransferase 4: B3GNT4 (103262124).
* nLc5Cer => nLc6Cer. UDP-D-galactose + nLc5Cer <=> UDP + nLc6Cer (R06033, EC 2.4.1.-). Catalysed by beta-1,4-galactosyltransferase 1: B4GALT1; beta-1,4-galactosyltransferase 3: B4GALT3; beta-1,4-galactosyltransferase 4: B4GALT4.
* nLc6Cer => nLc7Cer. UDP-N-acetyl-D-glucosamine + nLc6Cer <=> UDP + nLc7Cer (R05974, EC 2.4.1.149). Catalysed by N-acetyllactosaminide beta-1,3-N-acetylglucosaminyltransferase: B3GNT2.
* nLc6Cer => VI2Fuc-nLc6. GDP-L-fucose + nLc6Cer <=> GDP + VI2Fuc-nLc6 (R06035, EC 2.4.1.69). Catalysed by galactoside 2-L-fucosyltransferase 1/2: FUT2, 103250056, FUT1.
* VI2Fuc-nLc6 => (Gal)3 (Glc)1 (GlcNAc)2 (LFuc)2 (Cer)1. GDP-L-fucose + VI2Fuc-nLc6 <=> GDP + G00081 (R06076, EC 2.4.1.152, 2.4.1.65). Catalysed by galactoside 3(4)-fucosyltransferase 3: 103250103, 103266005, 103269908; 4-galactosyl-N-acetylglucosaminide 3-alpha-L-fucosyltransferase: FUT9 (103274710).
* (Gal)3 (Glc)1 (GlcNAc)2 (LFuc)2 (Cer)1 => Trifucosyl Lewis y. GDP-L-fucose + G00081 <=> GDP + Trifucosyl Lewis y (R06227, EC 2.4.1.152, 2.4.1.65). Catalysed by galactoside 3(4)-fucosyltransferase 3: 103250103, 103266005, 103269908; 4-galactosyl-N-acetylglucosaminide 3-alpha-L-fucosyltransferase: FUT9.
* VI2Fuc-nLc6 => (Gal)4 (Glc)1 (GlcNAc)2 (LFuc)1 (Cer)1. UDP-D-galactose + VI2Fuc-nLc6 <=> UDP + G00083 (R06190, EC 2.4.1.37). Catalysed by histo-blood group ABO system transferase: ABO.
* VI2Fuc-nLc6 => (Gal)3 (GalNAc)1 (Glc)1 (GlcNAc)2 (LFuc)1 (Cer)1. UDP-N-acetyl-D-galactosamine + VI2Fuc-nLc6 <=> UDP + G00072 (R06193, EC 2.4.1.40). Catalysed by histo-blood group ABO system transferase: ABO.
* nLc6Cer => VI3NeuAc-nLc6Cer. CMP-N-acetylneuraminate + nLc6Cer <=> CMP + VI3NeuAc-nLc6Cer (R06037, EC 2.4.3.6). Catalysed by N-acetyllactosaminide alpha-2,3-sialyltransferase (sialyltransferase 10): ST3GAL6 (103268831).
* nLc6Cer => V3Fuc-nLc6Cer. GDP-L-fucose + nLc6Cer <=> GDP + V3Fuc-nLc6Cer (R06038, EC 2.4.1.152, 2.4.1.65). Catalysed by galactoside 3(4)-fucosyltransferase 3: 103250103, 103266005, 103269908; 4-galactosyl-N-acetylglucosaminide 3-alpha-L-fucosyltransferase: FUT9.
* V3Fuc-nLc6Cer => V3Fuc,III3Fuc-nLc6Cer. GDP-L-fucose + V3Fuc-nLc6Cer <=> GDP + V3Fuc,III3Fuc-nLc6Cer (R06221, EC 2.4.1.152, 2.4.1.65). Catalysed by galactoside 3(4)-fucosyltransferase 3: 103250103, 103266005, 103269908; 4-galactosyl-N-acetylglucosaminide 3-alpha-L-fucosyltransferase: FUT9.
* nLc6Cer => (Gal)3 (Glc)1 (GlcNAc)3 (Cer)1. UDP-N-acetyl-D-glucosamine + nLc6Cer <=> UDP + G00077 (R06189, EC 2.4.1.150). Catalysed by N-acetyllactosaminide beta-1,6-N-acetylglucosaminyltransferase: 103257198, 103265522, 103265534.
* nLc6Cer => III3Fuc-nLc6Cer. GDP-L-fucose + nLc6Cer <=> GDP + III3Fuc-nLc6Cer (R06230, EC 2.4.1.152, 2.4.1.65). Catalysed by galactoside 3(4)-fucosyltransferase 3: 103250103, 103266005, 103269908; 4-galactosyl-N-acetylglucosaminide 3-alpha-L-fucosyltransferase: FUT9.
* Paragloboside => IV3Gala-nLc4-Cer. UDP-D-galactose + Paragloboside <=> UDP + IV3Gala-nLc4-Cer (R05978, EC 2.4.1.87). Catalysed by N-acetyllactosaminide 3-alpha-galactosyltransferase: GGTA1.
* IV3Gala-nLc4-Cer => Type II B antigen. GDP-L-fucose + IV3Gala-nLc4-Cer <=> GDP + Type II B antigen (R06027, EC 2.4.1.-). Catalysed by galactoside 2-L-fucosyltransferase 1/2: FUT2, 103250056, FUT1.
* Type II B antigen => III3,IV2Fuca,IV3Gala-nLc4-Cer. Type II B antigen + GDP-L-fucose <=> III3,IV2Fuca,IV3Gala-nLc4-Cer + GDP (R13174, EC 2.4.1.65). Catalysed by galactoside 3(4)-fucosyltransferase 3: 103250103, 103266005, 103269908.
* Paragloboside => IV2Fuc-nLc4Cer. GDP-L-fucose + Paragloboside <=> GDP + IV2Fuc-nLc4Cer (R06024, EC 2.4.1.69). Catalysed by galactoside 2-L-fucosyltransferase 1/2: FUT2, 103250056, FUT1.
* IV2Fuc-nLc4Cer => Type II B antigen. UDP-D-galactose + IV2Fuc-nLc4Cer <=> UDP + Type II B antigen (R06029, EC 2.4.1.37). Catalysed by histo-blood group ABO system transferase: ABO.
* IV2Fuc-nLc4Cer => III3,IV2Fuc-nLc4Cer. GDP-L-fucose + IV2Fuc-nLc4Cer <=> GDP + III3,IV2Fuc-nLc4Cer (R06095, EC 2.4.1.152, 2.4.1.65). Catalysed by galactoside 3(4)-fucosyltransferase 3: 103250103, 103266005, 103269908; 4-galactosyl-N-acetylglucosaminide 3-alpha-L-fucosyltransferase: FUT9.
* IV2Fuc-nLc4Cer => Type II A antigen. UDP-N-acetyl-D-galactosamine + IV2Fuc-nLc4Cer <=> UDP + Type II A antigen (R06187, EC 2.4.1.40). Catalysed by histo-blood group ABO system transferase: ABO.
* Type II A antigen => III3,IV2Fuca,IV3GalNAca-nLc4-Cer. Type II A antigen + GDP-L-fucose <=> III3,IV2Fuca,IV3GalNAca-nLc4-Cer + GDP (R13173, EC 2.4.1.65). Catalysed by galactoside 3(4)-fucosyltransferase 3: 103250103, 103266005, 103269908.
* Paragloboside => III3Fuc-nLc4Cer. GDP-L-fucose + Paragloboside <=> GDP + III3Fuc-nLc4Cer (R06025, EC 2.4.1.152, 2.4.1.65). Catalysed by galactoside 3(4)-fucosyltransferase 3: 103250103, 103266005, 103269908; 4-galactosyl-N-acetylglucosaminide 3-alpha-L-fucosyltransferase: FUT9.
* Paragloboside => Sialyl-3-paragloboside. CMP-N-acetylneuraminate + Paragloboside <=> CMP + Sialyl-3-paragloboside (R06026, EC 2.4.3.6). Catalysed by N-acetyllactosaminide alpha-2,3-sialyltransferase (sialyltransferase 10): ST3GAL6.
* Sialyl-3-paragloboside => IV3NeuAc,III3Fuc-nLc4Cer. GDP-L-fucose + Sialyl-3-paragloboside <=> GDP + IV3NeuAc,III3Fuc-nLc4Cer (R06075, EC 2.4.1.65). Catalysed by galactoside 3(4)-fucosyltransferase 3: 103250103, 103266005, 103269908.
* Sialyl-3-paragloboside => IV4GalNAcb-SPG ganglioside. Sialyl-3-paragloboside + UDP-N-acetyl-D-galactosamine <=> IV4GalNAcb-SPG ganglioside + UDP (R13169, EC 2.4.1.165). Catalysed by beta-1,4-N-acetylgalactosaminyltransferase 2: 103262840, B4GALNT2 (103266014).
* Paragloboside => IV4Gala-nLc4-Cer. UDP-D-galactose + Paragloboside <=> UDP + IV4Gala-nLc4-Cer (R11375, EC 2.4.1.228). Catalysed by lactosylceramide 4-alpha-galactosyltransferase: A4GALT (103252710).
* Paragloboside => PX2. UDP-N-acetyl-D-galactosamine + Paragloboside <=> UDP + PX2 (R11378, EC 2.4.1.79). Catalysed by galactosylgalactosylglucosylceramide beta-D-acetylgalactosaminyltransferase: B3GALNT1 (103270002).
* Gal-TypeIIA glycolipid => Type IIIH glycolipid. GDP-L-fucose + Gal-TypeIIA glycolipid <=> GDP + Type IIIH glycolipid (R06031, EC 2.4.1.69). Catalysed by galactoside 2-L-fucosyltransferase 1/2: FUT2, 103250056, FUT1.
* Type IIIH glycolipid => Type IIIA glycolipid. UDP-N-acetyl-D-galactosamine + Type IIIH glycolipid <=> UDP + Type IIIA glycolipid (R06197, EC 2.4.1.40). Catalysed by histo-blood group ABO system transferase: ABO.
* nLc8Cer => (Gal)4 (Glc)1 (GlcNAc)3 (LFuc)1 (Cer)1. GDP-L-fucose + nLc8Cer <=> GDP + G00084 (R06039, EC 2.4.1.152, 2.4.1.65). Catalysed by galactoside 3(4)-fucosyltransferase 3: 103250103, 103266005, 103269908; 4-galactosyl-N-acetylglucosaminide 3-alpha-L-fucosyltransferase: FUT9.
* (Gal)4 (Glc)1 (GlcNAc)3 (LFuc)1 (Cer)1 => (Gal)4 (Glc)1 (GlcNAc)3 (LFuc)2 (Cer)1. GDP-L-fucose + G00084 <=> GDP + G00085 (R06222, EC 2.4.1.152, 2.4.1.65). Catalysed by galactoside 3(4)-fucosyltransferase 3: 103250103, 103266005, 103269908; 4-galactosyl-N-acetylglucosaminide 3-alpha-L-fucosyltransferase: FUT9.
* (Gal)4 (Glc)1 (GlcNAc)3 (LFuc)2 (Cer)1 => (Gal)4 (Glc)1 (GlcNAc)3 (LFuc)3 (Cer)1. GDP-L-fucose + G00085 <=> GDP + G00086 (R06224, EC 2.4.1.152, 2.4.1.65). Catalysed by galactoside 3(4)-fucosyltransferase 3: 103250103, 103266005, 103269908; 4-galactosyl-N-acetylglucosaminide 3-alpha-L-fucosyltransferase: FUT9.
* (Gal)4 (GalNAc)1 (Glc)1 (GlcNAc)2 (LFuc)1 (Cer)1 => (Gal)4 (GalNAc)1 (Glc)1 (GlcNAc)2 (LFuc)2 (Cer)1. GDP-L-fucose + G00073 <=> GDP + G00074 (R06041, EC 2.4.1.69). Catalysed by galactoside 2-L-fucosyltransferase 1/2: FUT2, 103250056, FUT1.
* (Gal)4 (GalNAc)1 (Glc)1 (GlcNAc)2 (LFuc)2 (Cer)1 => Type IIIAb. UDP-N-acetyl-D-galactosamine + G00074 <=> UDP + Type IIIAb (R06191, EC 2.4.1.40). Catalysed by histo-blood group ABO system transferase: ABO.
* GDP-L-fucose + iso-nLc8Cer <=> GDP + Monofucosyllactoisooctaosylceramide (R06085, EC 2.4.1.69). Catalysed by galactoside 2-L-fucosyltransferase 1/2: FUT2, 103250056, FUT1.
* GDP-L-fucose + Monofucosyllactoisooctaosylceramide <=> GDP + G00079 (R06086, EC 2.4.1.69). Catalysed by galactoside 2-L-fucosyltransferase 1/2: FUT2, 103250056, FUT1.
* GDP-L-fucose + iso-nLc8Cer <=> GDP + Monofucosyllactoisooctaosylceramide (R06089, EC 2.4.1.69). Catalysed by galactoside 2-L-fucosyltransferase 1/2: FUT2, 103250056, FUT1.
* GDP-L-fucose + Monofucosyllactoisooctaosylceramide <=> GDP + G00079 (R06090, EC 2.4.1.69). Catalysed by galactoside 2-L-fucosyltransferase 1/2: FUT2, 103250056, FUT1.

Compounds on the reference map, across all species
Lc3Cer; Lc4Cer; (Gal)3 (Glc)1 (GlcNAc)1 (Cer)1; Type IB glycolipid; BLeb glycolipid; Type IA glycolipid; ALeb glycolipid; IV2Fuc-Lc4Cer; IV2Fuc,III4Fuc-Lc4Cer; Fuc-Lc4Cer; 3'-isoLM1; Fuc-3'-isoLM1; Paragloboside; IV3Gala-nLc4-Cer; Type II B antigen; Type II A antigen; IV2Fuc-nLc4Cer; III3,IV2Fuc-nLc4Cer; Gal-TypeIIA glycolipid; Type IIIH glycolipid; Type IIIA glycolipid; III3Fuc-nLc4Cer; Sialyl-6-paragloboside; Sialyl-3-paragloboside; IV3NeuAc,III3Fuc-nLc4Cer; 3',8'-LD1; nLc5Cer; nLc6Cer; nLc7Cer; nLc8Cer; VI2Fuc-nLc6; (Gal)3 (GalNAc)1 (Glc)1 (GlcNAc)2 (LFuc)1 (Cer)1; (Gal)4 (GalNAc)1 (Glc)1 (GlcNAc)2 (LFuc)1 (Cer)1; (Gal)4 (GalNAc)1 (Glc)1 (GlcNAc)2 (LFuc)2 (Cer)1; Type IIIAb; III3Fuc-nLc6Cer; (Gal)3 (Glc)1 (GlcNAc)3 (Cer)1; iso-nLc8Cer; (Gal)4 (Glc)1 (GlcNAc)3 (LFuc)2 (Cer)1; (Gal)6 (Glc)1 (GlcNAc)3 (LFuc)2 (Cer)1; (Gal)3 (Glc)1 (GlcNAc)2 (LFuc)2 (Cer)1; Trifucosyl Lewis y; (Gal)4 (Glc)1 (GlcNAc)2 (LFuc)1 (Cer)1; (Gal)4 (Glc)1 (GlcNAc)3 (LFuc)1 (Cer)1; (Gal)4 (Glc)1 (GlcNAc)3 (LFuc)2 (Cer)1; (Gal)4 (Glc)1 (GlcNAc)3 (LFuc)3 (Cer)1; VI6NeuAc-nLc6Cer; VI3NeuAc-nLc6Cer; V3Fuc-nLc6Cer; V3Fuc,III3Fuc-nLc6Cer; (Gal)3 (Glc)1 (GlcNAc)2 (LFuc)1 (Neu5Ac)1 (Cer)1; Lactosylceramide; IV4Gala-nLc4-Cer; III3,IV2Fuca,IV3GalNAca-nLc4-Cer; IV4GalNAcb-SPG ganglioside; PX2; III3,IV2Fuca,IV3Gala-nLc4-Cer

Name of this pathway: Glycosphingolipid biosynthesis - lacto and neolacto series - Carlito syrichta (Philippine tarsier)
KEGG pathway csyr00601
Class: Metabolism > Glycan biosynthesis and metabolism

Modules complete in this genome
* Glycosphingolipid biosynthesis, lacto-series, LacCer => Lc4Cer (M00070)
* Glycosphingolipid biosynthesis, neolacto-series, LacCer => nLc4Cer (M00071)

Related pathways
* Sphingolipid metabolism
